Organism: Petunia axillaris
Source: MapMan bin assignment (PLAZA 5.0)

Genes assigned to this bin (6):
Peaxi162Scf00390g00126, Peaxi162Scf00479g00009, Peaxi162Scf00057g00107, Peaxi162Scf00535g00011, Peaxi162Scf00293g00512, Peaxi162Scf00019g00128

MapMan bin: Solute transport > channels > MCU calcium uniporter complex > channel component MCU
Identifier: 24.3.15.1
Parent bin: Solute transport > channels > MCU calcium uniporter complex
